IMP biosynthesis via de novo pathway in Leifsonia xyli subsp. xyli str. CTCB07

Class: Purine metabolism. Proteins placed by automatic annotation (unreviewed entries).

Sub-pathway: N(1)-(5-phospho-D-ribosyl)glycinamide from 5-phospho-alpha-D-ribose 1-diphosphate
Step 1 of 2: amidophosphoribosyltransferase (EC 2.4.2.14). Genes: purF (Lxx22760, Q6ACE9)
  5-phospho-beta-D-ribosylamine + L-glutamate + diphosphate = 5-phospho-alpha-D-ribose 1-diphosphate + L-glutamine + H2O [RHEA:14905]

Sub-pathway: N(2)-formyl-N(1)-(5-phospho-D-ribosyl)glycinamide from N(1)-(5-phospho-D-ribosyl)glycinamide (10-formyl THF route)
Step 1 of 1: phosphoribosylglycinamide formyltransferase 1 (EC 2.1.2.2). Genes: purN (Lxx19640, Q6AD61)
  N(1)-(5-phospho-beta-D-ribosyl)glycinamide + (6R)-10-formyltetrahydrofolate = N(2)-formyl-N(1)-(5-phospho-beta-D-ribosyl)glycinamide + (6S)-5,6,7,8-tetrahydrofolate + H(+) [RHEA:15053]

Sub-pathway: 5-amino-1-(5-phospho-D-ribosyl)imidazole from N(2)-formyl-N(1)-(5-phospho-D-ribosyl)glycinamide
Step 1 of 2: phosphoribosylformylglycinamidine synthase (EC 6.3.5.3). Genes: pur (Lxx22960, Q6ACD5)
  N(2)-formyl-N(1)-(5-phospho-beta-D-ribosyl)glycinamide + L-glutamine + ATP + H2O = 2-formamido-N(1)-(5-O-phospho-beta-D-ribosyl)acetamidine + L-glutamate + ADP + phosphate + H(+) [RHEA:17129]
Step 2 of 2: phosphoribosylformylglycinamidine cyclo-ligase (EC 6.3.3.1). Genes: purM (Lxx22750, Q6ACF0)
  2-formamido-N(1)-(5-O-phospho-beta-D-ribosyl)acetamidine + ATP = 5-amino-1-(5-phospho-beta-D-ribosyl)imidazole + ADP + phosphate + H(+) [RHEA:23032]

Sub-pathway: 5-amino-1-(5-phospho-D-ribosyl)imidazole-4-carboxylate from 5-amino-1-(5-phospho-D-ribosyl)imidazole (N5-CAIR route)
Step 1 of 2: 5-(carboxyamino)imidazole ribonucleotide synthase (EC 6.3.4.18). Genes: purK (Lxx04830, Q6AGM6)
  5-amino-1-(5-phospho-beta-D-ribosyl)imidazole + hydrogencarbonate + ATP = 5-carboxyamino-1-(5-phospho-D-ribosyl)imidazole + ADP + phosphate + 2 H(+) [RHEA:19317]
Step 2 of 2: 5-(carboxyamino)imidazole ribonucleotide mutase (EC 5.4.99.18). Genes: purE (Lxx04850, Q6AGM5)
  5-carboxyamino-1-(5-phospho-D-ribosyl)imidazole + H(+) = 5-amino-1-(5-phospho-D-ribosyl)imidazole-4-carboxylate [RHEA:13193]

Sub-pathway: formate from 10-formyl-5,6,7,8-tetrahydrofolate
Step 1 of 1: formyltetrahydrofolate deformylase (EC 3.5.1.10). Genes: purU (Lxx19400, Q6AD84)
  (6R)-10-formyltetrahydrofolate + H2O = (6S)-5,6,7,8-tetrahydrofolate + formate + H(+) [RHEA:19833]
